Organism: Candidatus Uzinura diaspidicola str. ASNER. Proteins placed by automatic annotation (unreviewed entries).

Sub-pathway: thiamine diphosphate from thiamine phosphate
Step 1 of 1: thiamine-phosphate kinase (EC 2.7.4.16). Genes: thiL (ASNER_070, L7VJG7)
  thiamine phosphate + ATP = thiamine diphosphate + ADP [RHEA:15913]

Pathway: thiamine diphosphate biosynthesis (cofactor biosynthesis) in Candidatus Uzinura diaspidicola str. ASNER.
